Pentose and glucuronate interconversions - Ottowia sp. oral taxon 894
KEGG pathway oto00040
Organism: Ottowia sp. oral taxon 894 (Prokaryotes > Bacteria > Betaproteobacteria > Ottowia)
Derived from the reference map by orthology, which does not show that the pathway is active here.
Class: Metabolism > Carbohydrate metabolism

Reactions
* D-Glucose 1-phosphate => UDP-glucose. UTP + D-Glucose 1-phosphate <=> Diphosphate + UDP-glucose (R00289, EC 2.7.7.9). Catalysed by UTP--glucose-1-phosphate uridylyltransferase: ADJ79_03415.
* D-Ribulose 5-phosphate <=> D-Xylulose 5-phosphate (R01529, EC 5.1.3.1). Catalysed by ribulose-phosphate 3-epimerase: ADJ79_04360.
